A KEGG organism pathway
Organism: Pongo pygmaeus (Bornean orangutan) (Eukaryotes > Animals > Mammals > Primates)
Genes are placed on KEGG's reference pathway by orthology. The organism may not use every step.

## Interactions and regulation (reference wiring, genes placed by orthology)
  Key: -> activation, -| inhibition, => induced expression, =| repressed expression, --- binding, -+- dissociation, ..> indirect effect, -/- lost interaction, ... state change.
  Corticosterone => PNPLA2 (indirect effect)
  PNPLA2 --- ABHD5
  L-Adrenaline -> ADRB1/ADRB2/ADRB3
  ADRB1/ADRB2/ADRB3 -> GNAS/129021438 [GNAS]
  GNAS/129021438 [GNAS] -> ADCY1 group (ADCY1, ADCY2, ADCY3, ADCY4, ADCY5, ADCY6, ADCY7, ADCY8, ADCY9)
  ADCY1 group -> 3',5'-Cyclic AMP
  3',5'-Cyclic AMP -> PRKACA/PRKACB/PRKACG
  PRKACA/PRKACB/PRKACG -> PLIN1; LIPE (phosphorylation)
  L-Noradrenaline -> ADRB1/ADRB2/ADRB3
  CIDEC --- PLIN1
  NPPA -> NPR1
  NPR1 -> 3',5'-Cyclic GMP
  3',5'-Cyclic GMP -> PRKG1/PRKG2
  PRKG1/PRKG2 -> PLIN1; LIPE (phosphorylation)
  INS -> INSR/129044937 [INSR]
  INSR/129044937 [INSR] -> IRS1/IRS2/IRS4
  INSR/129044937 [INSR] -> PLAAT2/PLAAT3 (indirect effect)
  INSR/129044937 [INSR] =| PNPLA2 (indirect effect)
  PLAAT2/PLAAT3 -> Arachidonate
  IRS1/IRS2/IRS4 -> PIK3CD group (PIK3CD, PIK3CB, PIK3CA, PIK3R2, PIK3R1, PIK3R3)
  PIK3CD group -> AKT1/AKT2/AKT3 (indirect effect)
  AKT1/AKT2/AKT3 -> PDE3B
  Adenosine -> ADORA1
  ADORA1 -> GNAI3/GNAI2/GNAI1
  GNAI3/GNAI2/GNAI1 -| ADCY1 group
  Prostaglandin E2 -> PTGER3
  PTGER3 -> GNAI3/GNAI2/GNAI1
  NPY -> NPY1R
  NPY1R -> GNAI3/GNAI2/GNAI1

## Genes
  PTGS1 (129044383): (RefSeq) prostaglandin G/H synthase 1 isoform X1 [K00509; EC 1.14.99.1]
  PIK3CD (129008277): (RefSeq) phosphatidylinositol 4,5-bisphosphate 3-kinase catalytic subunit delta isoform isoform X1 [K00922; EC 2.7.1.153]
  PIK3CB (129033450): (RefSeq) phosphatidylinositol 4,5-bisphosphate 3-kinase catalytic subunit beta isoform isoform X1 [K00922; EC 2.7.1.153]
  PIK3CA (129034089): (RefSeq) phosphatidylinositol 4,5-bisphosphate 3-kinase catalytic subunit alpha isoform [K00922; EC 2.7.1.153]
  MGLL (129032791): (RefSeq) monoglyceride lipase isoform X1 [K01054; EC 3.1.1.23]
  PIK3R2 (129020276): phosphoinositide-3-kinase regulatory subunit alpha/beta/delta [K02649]
  PIK3R1 (129036613): phosphoinositide-3-kinase regulatory subunit alpha/beta/delta [K02649]
  PIK3R3 (129037454): phosphoinositide-3-kinase regulatory subunit alpha/beta/delta [K02649]
  ADRB1 (129045280): beta-1 adrenergic receptor [K04141]
  ADRB2 (129037462): beta-2 adrenergic receptor [K04142]
  ADRB3 (129042494): beta-3 adrenergic receptor [K04143]
  NPY1R (129035664): neuropeptide Y receptor type 1 [K04204]
  PTGER3 (129033786): prostaglandin E2 receptor EP3 subtype isoform X1 [K04260]
  ADORA1 (129017100): adenosine receptor A1 isoform X1 [K04265]
  PRKACA (129019356): (RefSeq) cAMP-dependent protein kinase catalytic subunit alpha isoform X1 [K04345; EC 2.7.11.11]
  PRKACB (129034992): (RefSeq) cAMP-dependent protein kinase catalytic subunit beta isoform X1 [K04345; EC 2.7.11.11]
  PRKACG (129044040): (RefSeq) cAMP-dependent protein kinase catalytic subunit gamma [K04345; EC 2.7.11.11]
  AKT1 (129012311): (RefSeq) RAC-alpha serine/threonine-protein kinase isoform X1 [K04456; EC 2.7.11.1]
  AKT2 (129019700): (RefSeq) RAC-beta serine/threonine-protein kinase isoform X1 [K04456; EC 2.7.11.1]
  AKT3 (129043915): (RefSeq) RAC-gamma serine/threonine-protein kinase isoform X1 [K04456; EC 2.7.11.1]
  INS (129007934): (RefSeq) insulin [K04526]
  INSR (129020822): (RefSeq) insulin receptor isoform X1 [K04527; EC 2.7.10.1]
  129044937: LOW QUALITY PROTEIN: insulin receptor-like [K04527; EC 2.7.10.1]
  GNAI3 (129019407): guanine nucleotide-binding protein G(i) subunit alpha [K04630]
  GNAI2 (129032636): guanine nucleotide-binding protein G(i) subunit alpha [K04630]
  GNAI1 (129040364): guanine nucleotide-binding protein G(i) subunit alpha [K04630]
  129021438: guanine nucleotide-binding protein G(s) subunit alpha [K04632]
  GNAS (129021439): guanine nucleotide-binding protein G(s) subunit alpha [K04632]
  NPY (129040373): pro-neuropeptide Y isoform X2 [K05232]
  TSHB (129019779): thyrotropin subunit beta [K05251]
  IRS2 (129011530): insulin receptor substrate 2 [K07187]
  LIPE (129019856): (RefSeq) hormone-sensitive lipase isoform X1 [K07188; EC 3.1.1.79]
  PRKG1 (129045114): (RefSeq) cGMP-dependent protein kinase 1 isoform X1 [K07376; EC 2.7.11.12]
  ADCY1 (129040360): (RefSeq) adenylate cyclase type 1 [K08041; EC 4.6.1.1]
  ADCY2 (129036477): (RefSeq) adenylate cyclase type 2 isoform X1 [K08042; EC 4.6.1.1]
  ADCY3 (129030192): (RefSeq) adenylate cyclase type 3 isoform X1 [K08043; EC 4.6.1.1]
  ADCY4 (129012612): (RefSeq) adenylate cyclase type 4 isoform X1 [K08044; EC 4.6.1.1]
  ADCY5 (129032789): (RefSeq) adenylate cyclase type 5 isoform X1 [K08045; EC 4.6.1.1]
  ADCY6 (129009382): (RefSeq) adenylate cyclase type 6 isoform X2 [K08046; EC 4.6.1.1]
  ADCY7 (129015265): (RefSeq) adenylate cyclase type 7 [K08047; EC 4.6.1.1]
  ADCY8 (129043074): (RefSeq) adenylate cyclase type 8 isoform X1 [K08048; EC 4.6.1.1]
  ADCY9 (129016354): (RefSeq) adenylate cyclase type 9 isoform X2 [K08049; EC 4.6.1.1]
  CGA (129038799): glycoprotein hormones alpha chain [K08522]
  PLIN1 (129013737): perilipin-1 [K08768]
  AQP7 (129044694): (RefSeq) aquaporin-7 isoform X1 [K08771]
  PTGS2 (129013985): (RefSeq) prostaglandin G/H synthase 2 [K11987; EC 1.14.99.1]
  NPR1 (129009487): (RefSeq) atrial natriuretic peptide receptor 1 isoform X1 [K12323; EC 4.6.1.2]
  NPPA (129007753): (RefSeq) natriuretic peptides A [K12334]
  PDE3B (129009001): (RefSeq) cGMP-inhibited 3',5'-cyclic phosphodiesterase 3B isoform X1 [K13296; EC 3.1.4.17]
  ABHD5 (129032432): (RefSeq) 1-acylglycerol-3-phosphate O-acyltransferase ABHD5 isoform X1 [K13699; EC 2.3.1.51]
  IRS1 (129031768): insulin receptor substrate 1 [K16172]
  PNPLA2 (129007769): (RefSeq) patatin-like phospholipase domain-containing protein 2 [K16816; EC 3.1.1.3]
  PLAAT2 (129007993): (RefSeq) phospholipase A and acyltransferase 2 [K16817; EC 3.1.1.32, 3.1.1.4]
  PLAAT3 (129008089): (RefSeq) phospholipase A and acyltransferase 3 [K16817; EC 3.1.1.32, 3.1.1.4]
  IRS4 (129024624): insulin receptor substrate 4 [K17446]
  PRKG2 (129035673): (RefSeq) cGMP-dependent protein kinase 2 isoform X1 [K19477; EC 2.7.11.12]
  CIDEC (129033229): cell death activator CIDE-C [K25878]

The pathway described above: Regulation of lipolysis in adipocytes - Pongo pygmaeus (Bornean orangutan)
KEGG pathway ppyg04923
Class: Organismal Systems > Endocrine system
